Organism: Roseivivax jejudonensis. Proteins placed by automatic annotation (unreviewed entries).

Member: UDP-glucose 4-epimerase (EC 5.1.3.2). Genes: galE (ROJ8625_00577, A0A1X6YD77)
  UDP-alpha-D-glucose = UDP-alpha-D-galactose [RHEA:22168]

Pathway: galactose metabolism (carbohydrate metabolism) in Roseivivax jejudonensis.
